MapMan bin: Phytohormone action > brassinosteroid > perception and signal transduction > receptor complex > receptor protein kinase (BRI/BRL)
Species: Coffea canephora
Database: MapMan bin assignment (PLAZA 5.0)
Identifier: 11.3.2.1.1
Parent bin: Phytohormone action > brassinosteroid > perception and signal transduction > receptor complex

Genes assigned to this bin (3):
- Cc05_g15800
- Cc07_g16580
- Cc11_g05620
